(R)-mevalonate degradation in Aerococcus sanguinicola

Class: Metabolic intermediate metabolism. Proteins placed by automatic annotation (unreviewed entries).

Sub-pathway: (S)-3-hydroxy-3-methylglutaryl-CoA from (R)-mevalonate
Step 1 of 1: hydroxymethylglutaryl-CoA reductase (EC 1.1.1.88). Genes: AWM72_02190 (A0A0X8FAL1)
  (R)-mevalonate + 2 NAD(+) + CoA = (3S)-3-hydroxy-3-methylglutaryl-CoA + 2 NADH + 2 H(+) [RHEA:14833]
